2585119.3 (emmamglass/ProbioticsAndWomensHealth): genome-scale metabolic model of Alistipes dispar
File 2585119.3.sbml in the GitHub repository emmamglass/ProbioticsAndWomensHealth.

The model has 986 reactions, 1090 metabolites and 717 genes. Metabolites by compartment: cytosol 1042, extracellular 48.
The model file names no subsystems; reactions are grouped by the subsystem or pathway that their identifiers have in BiGG, VMH, KEGG or MetaCyc, so a group may be only a fragment of its pathway.

Subsystems (reactions, genes):
- Reactions with no subsystem: 96, 113
- Purine metabolism: 68, 58
- Pyrimidine metabolism: 55, 40
- Exchange and demand reactions: 49, 0
- Transport: 43, 0
- Fatty acid biosynthesis: 41, 12
- Glycine, serine and threonine metabolism: 22, 24
- Arginine and proline metabolism: 22, 20
- Glycolysis / Gluconeogenesis: 22, 37
- Galactose metabolism: 20, 31
- Metabolism of xenobiotics by cytochrome P450: 20, 2
- Cysteine and methionine metabolism: 17, 21
- One carbon pool by folate: 17, 11
- Glycerophospholipid metabolism: 16, 14
- Alanine, aspartate and glutamate metabolism: 15, 25
- Histidine metabolism: 15, 14
- Phenylalanine, tyrosine and tryptophan biosynthesis: 15, 15
- Lipopolysaccharide biosynthesis: 14, 15
- Porphyrin and chlorophyll metabolism: 14, 18
- Ubiquinone and other terpenoid-quinone biosynthesis: 14, 14
- Pentose phosphate pathway: 13, 18
- Folate biosynthesis: 13, 16
- Nicotinate and nicotinamide metabolism: 13, 14
- Amino sugar and nucleotide sugar metabolism: 12, 31
- Starch and sucrose metabolism: 12, 27
- Valine, leucine and isoleucine degradation: 12, 8
- Lysine biosynthesis: 12, 15
- Terpenoid backbone biosynthesis: 12, 11
- Vitamin B6 metabolism: 10, 8
- Fructose and mannose metabolism: 10, 16
- Drug metabolism - other enzymes: 9, 9
- Methane metabolism: 9, 13
- Pyruvate metabolism: 9, 11
- Pantothenate and CoA biosynthesis: 9, 7
- Riboflavin metabolism: 9, 10
- Tryptophan metabolism: 8, 7
- Butanoate metabolism: 8, 5
- Phenylalanine metabolism: 8, 9
- Glyoxylate and dicarboxylate metabolism: 7, 12
- Streptomycin biosynthesis: 7, 24
- Chlorocyclohexane and chlorobenzene degradation: 7, 4
- Sphingolipid metabolism: 6, 20
- Glutathione metabolism: 6, 7
- Inositol phosphate metabolism: 6, 10
- Selenocompound metabolism: 6, 14
- Peptidoglycan biosynthesis: 6, 11
- Fatty Acid Degradation: 6, 4
- Glycerolipid metabolism: 6, 11
- Thiamine metabolism: 6, 11
- Chloroalkane and chloroalkene degradation: 5, 6
- Pentose and glucuronate interconversions: 5, 5
- Propanoate metabolism: 5, 5
- Benzoate degradation: 4, 5
- Taurine and hypotaurine metabolism: 4, 3
- Nitrogen metabolism: 4, 8
- Citrate cycle (TCA cycle): 4, 13
- Primary bile acid biosynthesis: 4, 2
- Drug metabolism - cytochrome P450: 4, 2
- Tyrosine metabolism: 4, 3
- D-Glutamine and D-glutamate metabolism: 4, 4
- beta-Alanine metabolism: 4, 5
- Sulfur metabolism: 4, 4
- Toluene degradation: 4, 3
- Nitrotoluene degradation: 3, 2
- Cyanoamino acid metabolism: 3, 7
- fatty acid beta-oxidation II (peroxisome): 3, 2
- Styrene degradation: 3, 4
- Limonene and pinene degradation: 3, 4
- Monoterpenoid biosynthesis: 3, 1
- Biotin metabolism: 3, 2
- Carbon fixation in photosynthetic organisms: 2, 4
- Aminoacyl-tRNA biosynthesis: 2, 1
- Butirosin and neomycin biosynthesis: 2, 4
- Aminobenzoate degradation: 2, 3
- Naphthalene degradation: 2, 1
- Valine, leucine and isoleucine biosynthesis: 2, 1
- Arachidonic acid metabolism: 2, 2
- Ascorbate and aldarate metabolism: 2, 2
- Steroid hormone biosynthesis: 2, 1
- Phenylpropanoid biosynthesis: 2, 7
- D-Alanine metabolism: 2, 2
- Fluorobenzoate degradation: 2, 2
- Xylene degradation: 2, 1
- Glycosphingolipid biosynthesis - ganglio series: 1, 15
- Rapoport-Luebering glycolytic shunt: 1, 1
- lactose degradation II: 1, 10
- superpathway of seleno-compound metabolism: 1, 1
- Biosynthesis of unsaturated fatty acids: 1, 3
- pyruvate fermentation to acetate and lactate I: 1, 2
- superpathway of cytosolic glycolysis (plants), pyruvate dehydrogenase and TCA cycle: 1, 1
- Retinol metabolism: 1, 1
- Caprolactam degradation: 1, 2
- Biosynthesis of ansamycins: 1, 2
- N-Glycan biosynthesis: 1, 3
- enterobacterial common antigen biosynthesis: 1, 2
- Polycyclic aromatic hydrocarbon degradation: 1, 1
- Lipoic acid metabolism: 1, 3
- superpathway of (Kdo)2-lipid A biosynthesis: 1, 1
- molybdenum cofactor biosynthesis: 1, 2
- Phosphonate and phosphinate metabolism: 1, 1
- S-methyl-5'-thioadenosine degradation III: 1, 1
- Ether lipid metabolism: 1, 1
- Kdo transfer to lipid IVA III (Chlamydia): 1, 1
- Biosynthesis of type II polyketide products: 1, 1
- L-methionine biosynthesis IV (archaea): 1, 0
- iron reduction and absorption: 1, 0
- L-lysine biosynthesis I: 1, 0
- superpathway of phospholipid biosynthesis I (bacteria): 1, 0
- assimilatory sulfate reduction II: 1, 0
- nitrogen fixation I (ferredoxin): 1, 0
- 1,3-propanediol biosynthesis (engineered): 1, 0

Biomass reaction Biomass Reaction: 0.4 Protein biosynthesis + 0.15 RNA transcription + 0.05 DNA replication + 0.05 Lipid + 0.2 Cofactor Pool + 20 H2O + 20 ATP => Biomass + 20 ADP + 20 Phosphate